MapMan bin: Protein modification > lipidation > Cys-linked prenylation > type-I protein prenyltransferase heterodimer > subunit alpha
Species: Aegilops tauschii
Database: MapMan bin assignment (PLAZA 5.0)
Identifier: 18.3.2.1.1
Parent bin: Protein modification > lipidation > Cys-linked prenylation > type-I protein prenyltransferase heterodimer

Genes assigned to this bin (1):
- AET5Gv20693200
